Glycerophospholipid metabolism in Nitrosomonas marina

Class: Membrane lipid metabolism. Proteins placed by automatic annotation (unreviewed entries).

Member: glycerol-3-phosphate dehydrogenase [NAD(P)(+)] (EC 1.1.1.94); glycerol-3-phosphate dehydrogenase (NAD(+)) (EC 1.1.1.8). Genes: gpsA (SAMN05216326_12233, A0A1I0DUE7)
  sn-glycerol 3-phosphate + NAD(+) = dihydroxyacetone phosphate + NADH + H(+) [RHEA:11092]
  sn-glycerol 3-phosphate + NADP(+) = dihydroxyacetone phosphate + NADPH + H(+) [RHEA:11096]
